# LOC107429076 targets

Organism: Ziziphus jujuba
Source: PlantRegMap
Method: promoter motif matches that lie in conserved elements or pass the FunTFBS conservation filter

Targets with a functional binding site (FunTFBS) (16):
LOC107434310, LOC107410674, LOC107404754, LOC107414132, LOC107415223, LOC107413172, LOC107407637, LOC107423609, LOC107424141, LOC107433407, LOC107422585, LOC107414271, LOC107430027, LOC107428341, LOC107424820, LOC107416073

Targets with a motif in a conserved element (103):
LOC107415239, LOC107425568, LOC107413089, LOC107423065, LOC107417745, LOC107414872, LOC107425438, LOC107430166, LOC107404257, LOC107429335, LOC107422299, LOC107432195, LOC107411998, LOC107419404, LOC107412724, LOC107435823, LOC107413051, LOC107427029, LOC107406594, LOC107422618, TRNAR-ACG, LOC107428085, LOC107434627, LOC107406722, LOC107415549,
LOC107433957, LOC107435501, LOC107416563, LOC107423995, LOC107403355, LOC107422786, LOC107430165, LOC107423789, TRNAC-ACA, LOC107432422, LOC107405404, LOC107403361, LOC107406856, LOC107407177, LOC107403993, LOC107412210, LOC107418608, LOC107429402, TRNAM-CAU, LOC107423522, TRNAD-GUC, LOC107424896, LOC107415992, LOC107410800, LOC107424056,
LOC107429621, LOC107421344, LOC107425674, LOC107435826, LOC107411619, LOC107424542, TRNAQ-UUG, LOC107435656, LOC107410684, LOC107406064, LOC107429619, LOC107416756, LOC107434504, LOC107413107, LOC107410346, LOC107409608, TRNAR-CCG, LOC107411195, LOC107433492, LOC107412766, LOC107432189, LOC107425160, LOC107426107, LOC107422774, LOC107404671,
LOC107422873, LOC107425862, LOC107405350, LOC107434086, LOC107433199, LOC107418407, LOC107411524, LOC107404396, LOC107429351, LOC107432506, LOC107423971, LOC107421042, LOC107418609, LOC107420262, LOC107435668, LOC107417398, LOC107421052, LOC107405188, LOC107433125, LOC107403282, LOC107425485, LOC107422775, LOC107435675, LOC107420876, LOC107418984,
LOC107435203, LOC107407746, LOC107423602

Product: truncated transcription factor CAULIFLOWER A
